A KEGG organism pathway
Organism: Cavia porcellus (domestic guinea pig) (Eukaryotes > Animals > Mammals > Rodents)
Derived from the reference map by orthology, which does not show that the pathway is active here.

[Interactions and regulation (reference wiring, genes placed by orthology)]
- Elf2/Elf4/Elf1 induces expression of Casp7.
- Prdx2/Prdx4 inhibits Xiap.
- Xiap inhibits Casp7 and Traf4.
- Casp7 inhibits Btf3l4/Btf3/100724268 [EGD1], Lmnb1/Lmnb2/100720465 [LMNB], Eif5 and Parp1.
- Traf4 activates Map3k5.
- Map3k5 indirectly activates Mapk9/Mapk10/Mapk8.
- Mapk9/Mapk10/Mapk8 activates Jun by phosphorylation.
- Jun induces expression of Dusp10.
- Dusp10 inhibits Mapk9/Mapk10/Mapk8.
- Eif2ak3 activates Atf4.
- Atf4 inhibits and represses expression of Xiap.
- Htra2 inhibits Xiap.
- Casp8 activates Casp7.
- Egfr activates Kras.
- Kras activates Braf.
- Braf activates Mapk1/Mapk3.
- The complex of Stk3 + Sav1 + Lats1/Lats2 inhibits and represses expression of Xiap.
- Atm activates Tp63.
- Atr activates Tp63.
- Traf6 activates the complex of Tab2 + Map3k7.
- Map3k7 activates Map2k7 by phosphorylation.
- Map2k7 activates Mapk9/Mapk10/Mapk8 by phosphorylation.

[Genes]
- Btf3l4 (100723603): nascent polypeptide-associated complex subunit beta [K01527]
- 100724268: nascent polypeptide-associated complex subunit beta [K01527]
- Btf3 (100732991): nascent polypeptide-associated complex subunit beta [K01527]
- Apaf1 (100719903): apoptotic protease-activating factor 1 [K02084]
- Bok (100730838): Bcl-2-related ovarian killer protein [K02561]
- Traf6 (100724447): TNF receptor-associated factor 6 [K03175; EC 2.3.2.27]
- Eif5 (100735521): eukaryotic translation initiation factor 5 [K03262]
- Prdx2 (100715787): peroxiredoxin-2 [K03386; EC 1.11.1.24]
- Prdx4 (100723160): peroxiredoxin-4 isoform X2 [K03386; EC 1.11.1.24]
- Egfr (100725363): epidermal growth factor receptor [K04361; EC 2.7.10.1]
- Braf (100717765): LOW QUALITY PROTEIN: serine/threonine-protein kinase B-raf [K04365; EC 2.7.11.1]
- Mapk1 (100715180): mitogen-activated protein kinase 1 [K04371; EC 2.7.11.24]
- Mapk3 (100725692): mitogen-activated protein kinase 3 [K04371; EC 2.7.11.24]
- Atf4 (100732296): cyclic AMP-dependent transcription factor ATF-4 [K04374]
- Casp7 (100715159): caspase-7 isoform X1 [K04397; EC 3.4.22.60]
- Casp8 (100713334): caspase-8 [K04398; EC 3.4.22.61]
- Tab2 (100717911): TGF-beta-activated kinase 1 and MAP3K7-binding protein 2 [K04404]
- Stk3 (100729700): serine/threonine-protein kinase 3 [K04412]
- Map3k5 (100722979): LOW QUALITY PROTEIN: mitogen-activated protein kinase kinase kinase 5 [K04426; EC 2.7.11.25]
- Map3k7 (100718100): mitogen-activated protein kinase kinase kinase 7 isoform X1 [K04427; EC 2.7.11.25]
- Map2k7 (100731057): dual specificity mitogen-activated protein kinase kinase 7 isoform X2 [K04431; EC 2.7.12.2]
- Mapk9 (100714249): mitogen-activated protein kinase 9 isoform X2 [K04440; EC 2.7.11.24]
- Mapk10 (100718766): mitogen-activated protein kinase 10 [K04440; EC 2.7.11.24]
- Mapk8 (100722333): mitogen-activated protein kinase 8 isoform X2 [K04440; EC 2.7.11.24]
- Jun (100728775): LOW QUALITY PROTEIN: transcription factor AP-1 [K04448]
- Xiap (100715778): E3 ubiquitin-protein ligase XIAP [K04725; EC 2.3.2.27]
- Aifm1 (100730787): apoptosis-inducing factor 1, mitochondrial isoform X1 [K04727; EC 1.-.-.-]
- Atm (100717983): serine-protein kinase ATM [K04728; EC 2.7.11.1]
- Tspo2 (100721262): translocator protein 2 isoform X1 [K05770]
- Tspo (100722263): translocator protein [K05770]
- Mfn2 (100714032): mitofusin-2 [K06030; EC 3.6.5.-]
- Atr (100732693): serine/threonine-protein kinase ATR [K06640; EC 2.7.11.1]
- Lmnb1 (100715172): lamin-B1 [K07611]
- 100720465: lamin-B2-like [K07611]
- Lmnb2 (100730501): lamin-B2 [K07611]
- Kras (100716262): GTPase KRas isoform X3 [K07827]
- Rhot1 (100719874): mitochondrial Rho GTPase 1 [K07870; EC 3.6.5.-]
- Htra2 (100734064): serine protease HTRA2, mitochondrial [K08669; EC 3.4.21.108]
- 100724240: cytochrome c [K08738]
- 100731649: cytochrome c [K08738]
- 100733235: cytochrome c [K08738]
- Lats1 (100716806): serine/threonine-protein kinase LATS1 isoform X2 [K08791; EC 2.7.11.1]
- Lats2 (100725954): serine/threonine-protein kinase LATS2 [K08791; EC 2.7.11.1]
- Eif2ak3 (100725836): eukaryotic translation initiation factor 2-alpha kinase 3 isoform X1 [K08860; EC 2.7.11.1]
- Elf2 (100714702): ETS-related transcription factor Elf-2 isoform X5 [K09428]
- Elf4 (100731245): ETS-related transcription factor Elf-4 [K09428]
- Elf1 (100735132): ETS-related transcription factor Elf-1 isoform X4 [K09428]
- Traf4 (100723177): TNF receptor-associated factor 4 isoform X1 [K09848]
- Tp63 (100732143): tumor protein 63 isoform X1 [K10149]
- Birc6 (100735665): baculoviral IAP repeat-containing protein 6 [K10586; EC 2.3.2.23]
- Sav1 (100728249): scaffold protein salvador [K16686]
- Dnm1l (100728964): dynamin-1-like protein isoform X3 [K17065; EC 3.6.5.5]
- Dusp10 (100733434): dual specificity protein phosphatase 10 [K20216; EC 3.1.3.16, 3.1.3.48]
- Parp1 (100733925): poly [ADP-ribose] polymerase 1 [K24070; EC 2.4.2.30]

This pathway is Apoptosis - fly - Cavia porcellus (domestic guinea pig).
KEGG pathway cpoc04214
Class: Cellular Processes > Cell growth and death

Apoptosis, or programmed cell death, is a critical factor in homeostasis in all multicellular organisms, playing a crucial role in removing excess unwanted cells without stimulation of an immune response. Caspases are the central components of the apoptotic response. In Drosophila, Dark promotes activation of the initiator caspase Dronc. Drosophila inhibitor of apoptosis protein 1 (DIAP1) inhibits Dronc and the effector caspases Drice and Dcp-1. RHG family proteins such as Rpr, Hid, Grim, Sickle, and Jafrac-2 promote cell death, in part by disrupting DIAP1's ability to inhibit caspase activity. Proapoptotic proteins such as caspases and RHG proteins are regulated through multiple pathways. The Drosophila steroid hormone ecdysone mediates cell death by controling the up-regulation of a number of proapoptotic genes. Cytotoxic stress such as DNA damage can activate P53, which in turn induces the expression of RHG genes. Eiger can initiate cell death through an IAP-sensitive cell death pathway via JNK signaling. Hid, a member of the RHG family, is negatively regulated by the epidermal growth factor (EGF) receptor-dependent survival signaling and positively regulated by the tumor suppressors Hippo, Salvador, and Warts.
